Glycine biosynthesis in Muricoccus roseus

Class: Amino-acid biosynthesis. Proteins placed by automatic annotation (unreviewed entries).

Sub-pathway: glycine from L-serine
Step 1 of 1: glycine hydroxymethyltransferase (EC 2.1.2.1). Genes: glyA (SAMN02745194_02354, A0A1M6IJK5)
  (6R)-5,10-methylene-5,6,7,8-tetrahydrofolate + glycine + H2O = (6S)-5,6,7,8-tetrahydrofolate + L-serine [RHEA:15481]
